UDP-alpha-D-glucuronate biosynthesis in Actinoplanes campanulatus

Class: Nucleotide-sugar biosynthesis. Proteins placed by automatic annotation (unreviewed entries).

Sub-pathway: UDP-alpha-D-glucuronate from UDP-alpha-D-glucose
Step 1 of 1: UDP-glucose 6-dehydrogenase (EC 1.1.1.22). Genes: FHR83_001637 (A0A7W5ACX3), FHR83_004439 (A0A7W5AIJ5)
  UDP-alpha-D-glucose + 2 NAD(+) + H2O = UDP-alpha-D-glucuronate + 2 NADH + 3 H(+) [RHEA:23596]
